One subsystem of Gut microbiome atlas model msp_2066, a genome-scale metabolic model of unclassified Megasphaera (metagenomic species pangenome msp_2066): 13 reactions.
The model file names no subsystems; reactions are grouped by the subsystem or pathway that their identifiers have in BiGG, VMH, KEGG or MetaCyc, so a group may be only a fragment of its pathway.

1. 5-Aminolevulinate hydro-lyase(adding 5-aminolevulinate and, EC 4.2.1.24
   2 5-Aminolevulinate -> 2 H2O + H+ + Porphobilinogen  (cytosol)

2. Porphobilinogen ammonia-lyase (polymerizing), EC 2.5.1.61, 4.3.1.8
   H2O + 4 Porphobilinogen -> 4 NH3 + Hydroxymethylbilane  (cytosol)

3. Hydroxymethylbilane hydro-lyase(cyclizing), EC 4.2.1.75
   Hydroxymethylbilane <-> H2O + UroporphyrinogenIII  (cytosol)

4. Uroporphyrinogen-III carboxy-lyase, EC 4.1.1.37
   4 H+ + UroporphyrinogenIII <-> 4 CO2 + CoproporphyrinogenIII  (cytosol)

5. (S)-4-Amino-5-oxopentanoate 4,5-aminomutase, EC 5.4.3.8
   5-Aminolevulinate <-> L-Glutamate1-semialdehyde  (cytosol)

6. L-glutamate-semialdehyde: NADP+, EC 1.2.1.70
   NADPH + H+ + L-Glutamyl-tRNA-Glu <-> NADP + L-Glutamate1-semialdehyde + tRNA-Glu  (cytosol)

7. L-Glutamate:tRNA(Glu) ligase (AMP-forming), EC 6.1.1.17, 6.1.1.24
   ATP + L-Glutamate + H+ + tRNA-Glu -> PPi + AMP + L-Glutamyl-tRNA-Glu  (cytosol)

8. S-Adenosyl-L-methionine:precorrin-4 C20-methyltransferase, EC 2.1.1.130
   S-Adenosyl-L-methionine + H+ + Precorrin 2 <-> S-Adenosyl-homocysteine + Precorrin 3A  (cytosol)

9. S-adenosyl-L-methionine:cobalt-factor-II C20-methyltransferase, EC 2.1.1.151
   S-Adenosyl-L-methionine + Cobalt-precorrin 2 <-> S-Adenosyl-homocysteine + Cobalt-factor III  (cytosol)

10. Nicotinate-nucleotide:dimethylbenzimidazole, EC 2.4.2.21
   Nicotinate ribonucleotide + Dimethylbenzimidazole <-> H+ + Niacin + alpha-Ribazole 5'-phosphate  (cytosol)

11. alpha-ribazole 5-phosphate phosphatase, EC 3.1.3.73
   H2O + alpha-Ribazole 5'-phosphate -> Phosphate + H+ + alpha-Ribazole  (cytosol)

12. Uroporphyrinogen I carboxy-lyase, EC 4.1.1.37
   4 H+ + UroporphyrinogenI <-> 4 CO2 + CoproporphyrinogenI  (cytosol)

13. L-threonine-O-3-phosphate carboxy-lyase, EC 4.1.1.81
   H+ + L-Threonine phosphate -> CO2 + (R)-1-Aminopropan-2-yl phosphate  (cytosol)

Subsystem: Porphyrin and chlorophyll metabolism